Polypeptide chain elongation in Megasphaera hutchinsoni

Class: Protein biosynthesis. Proteins placed by automatic annotation (unreviewed entries).

Other members. Genes: efp (HMPREF3182_00033, A0A134CLW0)
